Organism: Phyllostachys edulis
Source: MapMan bin assignment (PLAZA 5.0)

Genes assigned to this bin (2):
- PH02Gene32492
- PH02Gene40272

MapMan bin: Protein homeostasis > proteolysis > cysteine-type peptidase activities > C15-class pyrrolidone-carboxylate peptidase
Identifier: 19.4.1.4
Parent bin: Protein homeostasis > proteolysis > cysteine-type peptidase activities
